Amino acid metabolism

Organism: Brassica napus
Source: Plant Reactome R-BNA-2744343; GO: amino acid metabolic process (GO:0006520)

Inferred computationally, by protein orthology, from the curated rice pathway; names of forms and residue numbers follow that pathway's proteins.

Parent pathway: Metabolism and regulation
Sub-pathways:
- Citrulline-nitric oxide cycle
- Methionine salvage pathway
- S-adenosyl-L-methionine cycle
- S-methylmethionine cycle
- Amino acid biosynthesis
- Amino acid catabolism

Members (sub-pathways included) (696): GLN2, GSBRNA2T00000684001, GSBRNA2T00001182001, GSBRNA2T00001383001, GSBRNA2T00001624001, GSBRNA2T00001801001, GSBRNA2T00002531001, GSBRNA2T00002582001, GSBRNA2T00003332001, GSBRNA2T00003604001, GSBRNA2T00003867001, GSBRNA2T00004351001, GSBRNA2T00005253001, GSBRNA2T00005436001, GSBRNA2T00005747001, GSBRNA2T00005797001, GSBRNA2T00006032001, GSBRNA2T00006773001, GSBRNA2T00007057001, GSBRNA2T00007374001, GSBRNA2T00007601001, GSBRNA2T00007759001, GSBRNA2T00008091001, GSBRNA2T00009027001, GSBRNA2T00009818001, GSBRNA2T00010054001, GSBRNA2T00010214001, GSBRNA2T00011146001, GSBRNA2T00011249001, GSBRNA2T00011561001, GSBRNA2T00011603001, GSBRNA2T00012846001, GSBRNA2T00012847001, GSBRNA2T00013025001, GSBRNA2T00013032001, GSBRNA2T00013759001, GSBRNA2T00014158001, GSBRNA2T00014747001, GSBRNA2T00015170001, GSBRNA2T00015175001, GSBRNA2T00015275001, GSBRNA2T00015321001, GSBRNA2T00015722001, GSBRNA2T00016909001, GSBRNA2T00016982001, GSBRNA2T00018367001, GSBRNA2T00018448001, GSBRNA2T00018580001, GSBRNA2T00018636001, GSBRNA2T00019181001, GSBRNA2T00019343001, GSBRNA2T00019890001, GSBRNA2T00021138001, GSBRNA2T00021360001, GSBRNA2T00021891001, GSBRNA2T00022858001, GSBRNA2T00022859001, GSBRNA2T00023550001, GSBRNA2T00023699001, GSBRNA2T00024634001, GSBRNA2T00025157001, GSBRNA2T00025165001, GSBRNA2T00025610001, GSBRNA2T00025847001, GSBRNA2T00027230001, GSBRNA2T00028067001, GSBRNA2T00030846001, GSBRNA2T00031483001, GSBRNA2T00031741001, GSBRNA2T00032032001, GSBRNA2T00032432001, GSBRNA2T00032516001, GSBRNA2T00032929001, GSBRNA2T00033046001, GSBRNA2T00033399001, GSBRNA2T00033737001, GSBRNA2T00033883001, GSBRNA2T00034203001, GSBRNA2T00035531001, GSBRNA2T00035737001, GSBRNA2T00036221001, GSBRNA2T00036593001, GSBRNA2T00036695001, GSBRNA2T00036978001, GSBRNA2T00037220001, GSBRNA2T00037375001, GSBRNA2T00037726001, GSBRNA2T00038355001, GSBRNA2T00039173001, GSBRNA2T00039592001, GSBRNA2T00039593001, GSBRNA2T00040134001, GSBRNA2T00040192001, GSBRNA2T00041448001, GSBRNA2T00041690001, GSBRNA2T00041842001, GSBRNA2T00042157001, GSBRNA2T00042409001, GSBRNA2T00042410001, GSBRNA2T00043298001, GSBRNA2T00043643001, GSBRNA2T00044181001, GSBRNA2T00044509001, GSBRNA2T00044567001, GSBRNA2T00044812001, GSBRNA2T00044986001, GSBRNA2T00045154001, GSBRNA2T00045684001, GSBRNA2T00046073001, GSBRNA2T00046483001, GSBRNA2T00047122001, GSBRNA2T00047123001, GSBRNA2T00047222001, GSBRNA2T00047347001, GSBRNA2T00048428001, GSBRNA2T00048585001, GSBRNA2T00048881001, GSBRNA2T00049410001, GSBRNA2T00054400001, GSBRNA2T00054414001, GSBRNA2T00054604001, GSBRNA2T00054641001, GSBRNA2T00054698001, GSBRNA2T00056898001, GSBRNA2T00057289001, GSBRNA2T00057653001, GSBRNA2T00057776001, GSBRNA2T00057967001, GSBRNA2T00058037001, GSBRNA2T00058085001, GSBRNA2T00058758001, GSBRNA2T00059505001, GSBRNA2T00059965001, GSBRNA2T00060639001, GSBRNA2T00061075001, GSBRNA2T00061674001, GSBRNA2T00062137001, GSBRNA2T00062240001, GSBRNA2T00063375001, GSBRNA2T00063737001, GSBRNA2T00064251001, GSBRNA2T00065403001, GSBRNA2T00065819001, GSBRNA2T00065915001, GSBRNA2T00065919001, GSBRNA2T00066536001, GSBRNA2T00066748001, GSBRNA2T00067252001, GSBRNA2T00067254001, GSBRNA2T00068210001, GSBRNA2T00069051001, GSBRNA2T00069052001, GSBRNA2T00069153001, GSBRNA2T00070910001, GSBRNA2T00071925001, GSBRNA2T00072868001, GSBRNA2T00073303001, GSBRNA2T00073978001, GSBRNA2T00074109001, GSBRNA2T00074804001, GSBRNA2T00075137001, GSBRNA2T00075298001, GSBRNA2T00075454001, GSBRNA2T00075637001, GSBRNA2T00075671001, GSBRNA2T00076587001, GSBRNA2T00076805001, GSBRNA2T00076816001, GSBRNA2T00076984001, GSBRNA2T00077768001, GSBRNA2T00077839001, GSBRNA2T00078007001, GSBRNA2T00078088001, GSBRNA2T00078648001, GSBRNA2T00078762001, GSBRNA2T00078952001, GSBRNA2T00079498001, GSBRNA2T00080014001, GSBRNA2T00080281001, GSBRNA2T00080711001, GSBRNA2T00081301001, GSBRNA2T00081408001, GSBRNA2T00081863001, GSBRNA2T00082364001, GSBRNA2T00083037001, GSBRNA2T00083440001, GSBRNA2T00083545001, GSBRNA2T00084204001, GSBRNA2T00086219001, GSBRNA2T00086419001, GSBRNA2T00086695001, GSBRNA2T00087145001, GSBRNA2T00087256001, GSBRNA2T00088673001, GSBRNA2T00090157001, GSBRNA2T00090202001, GSBRNA2T00090500001, GSBRNA2T00090980001, GSBRNA2T00091375001, GSBRNA2T00092156001, GSBRNA2T00092625001, GSBRNA2T00092896001, GSBRNA2T00092908001, GSBRNA2T00093392001, GSBRNA2T00094390001, GSBRNA2T00095381001, GSBRNA2T00095869001, GSBRNA2T00095912001, GSBRNA2T00095982001, GSBRNA2T00096086001, GSBRNA2T00097018001, GSBRNA2T00097067001, GSBRNA2T00097221001, GSBRNA2T00098335001, GSBRNA2T00098495001, GSBRNA2T00099206001, GSBRNA2T00099700001, GSBRNA2T00099831001, GSBRNA2T00099882001, GSBRNA2T00099883001, GSBRNA2T00100431001, GSBRNA2T00100565001, GSBRNA2T00101764001, GSBRNA2T00102513001, GSBRNA2T00102791001, GSBRNA2T00104141001, GSBRNA2T00104171001, GSBRNA2T00104757001, GSBRNA2T00105484001, GSBRNA2T00109597001, GSBRNA2T00109883001, GSBRNA2T00110894001, GSBRNA2T00111741001, GSBRNA2T00111779001, GSBRNA2T00111966001, GSBRNA2T00111978001, GSBRNA2T00112216001, GSBRNA2T00112717001, GSBRNA2T00113262001, GSBRNA2T00113606001, GSBRNA2T00113607001, GSBRNA2T00113610001, GSBRNA2T00114054001, GSBRNA2T00114120001, GSBRNA2T00114150001, GSBRNA2T00114429001, GSBRNA2T00114799001, GSBRNA2T00114810001, GSBRNA2T00115385001, GSBRNA2T00115754001, GSBRNA2T00115942001, GSBRNA2T00116327001, GSBRNA2T00116328001, GSBRNA2T00116330001, GSBRNA2T00116460001, GSBRNA2T00116708001, GSBRNA2T00116963001, GSBRNA2T00117092001, GSBRNA2T00117341001, GSBRNA2T00117790001, GSBRNA2T00118538001, GSBRNA2T00119325001, GSBRNA2T00119524001, GSBRNA2T00119688001, GSBRNA2T00119781001, GSBRNA2T00121061001, GSBRNA2T00121212001, GSBRNA2T00121255001, GSBRNA2T00121603001, GSBRNA2T00122252001, GSBRNA2T00122769001, GSBRNA2T00122815001, GSBRNA2T00123674001, GSBRNA2T00123714001, GSBRNA2T00123967001, GSBRNA2T00123970001, GSBRNA2T00124311001, GSBRNA2T00125455001, GSBRNA2T00125459001, GSBRNA2T00125599001, GSBRNA2T00126708001, GSBRNA2T00127285001, GSBRNA2T00128352001, GSBRNA2T00128580001, GSBRNA2T00128952001, GSBRNA2T00129719001, GSBRNA2T00129743001, GSBRNA2T00129838001, GSBRNA2T00129937001, GSBRNA2T00129963001, GSBRNA2T00130696001, GSBRNA2T00130747001, GSBRNA2T00131041001, GSBRNA2T00131042001, GSBRNA2T00131154001, GSBRNA2T00131222001, GSBRNA2T00131976001, GSBRNA2T00132174001, GSBRNA2T00134622001, GSBRNA2T00134772001, GSBRNA2T00134822001, GSBRNA2T00135564001, GSBRNA2T00135675001, GSBRNA2T00135761001, GSBRNA2T00135854001, GSBRNA2T00136065001, GSBRNA2T00137182001, GSBRNA2T00137290001, GSBRNA2T00137462001, GSBRNA2T00137642001, GSBRNA2T00137802001, GSBRNA2T00139222001, GSBRNA2T00139353001, GSBRNA2T00140115001, GSBRNA2T00140371001, GSBRNA2T00140666001, GSBRNA2T00140873001, GSBRNA2T00141165001, GSBRNA2T00141825001, GSBRNA2T00142048001, GSBRNA2T00142658001, GSBRNA2T00142982001, GSBRNA2T00143117001, GSBRNA2T00143393001, GSBRNA2T00143489001, GSBRNA2T00143491001, GSBRNA2T00143938001, GSBRNA2T00144441001, GSBRNA2T00145493001, GSBRNA2T00146293001, GSBRNA2T00146351001, GSBRNA2T00146534001, GSBRNA2T00147340001, GSBRNA2T00147400001, GSBRNA2T00147717001, GSBRNA2T00147859001, GSBRNA2T00148076001, GSBRNA2T00148100001, GSBRNA2T00148905001, GSBRNA2T00149055001, GSBRNA2T00149583001, GSBRNA2T00149815001, GSBRNA2T00149973001, GSBRNA2T00150537001, GSBRNA2T00150871001, GSBRNA2T00150896001, GSBRNA2T00151923001, GSBRNA2T00153446001, GSBRNA2T00153714001, GSBRNA2T00153727001, GSBRNA2T00153863001, GSBRNA2T00153866001, GSBRNA2T00154076001, GSBRNA2T00154176001, GSBRNA2T00154181001, GSBRNA2T00154468001, GSBRNA2T00154577001, GSBRNA2T00154608001, GSBRNA2T00154706001, GSBRNA2T00154757001, GSBRNA2T00155039001, GSBRNA2T00155043001, GSBRNA2T00155699001, GSBRNA2T00156148001, GSBRNA2T00156224001, GSBRNA2T00157477001, LOC106345971, LOC106345997, LOC106346576, LOC106346612, LOC106346782, LOC106346910, LOC106347003, LOC106347319, LOC106347356, LOC106347406, LOC106347415, LOC106347503, LOC106347943, LOC106348000, LOC106348011, LOC106348055, LOC106348076, LOC106348213, LOC106348365, LOC106348715, LOC106349127, LOC106353308, LOC106353357, LOC106353414, LOC106353651, LOC106353778, LOC106354066, LOC106354079, LOC106354107, LOC106354183, LOC106354460, LOC106354562, LOC106354705, LOC106354773, LOC106356941, LOC106357502, LOC106357545, LOC106358514, LOC106358554, LOC106358828, LOC106359591, LOC106359864, LOC106359937, LOC106360412, LOC106360510, LOC106360576, LOC106360617, LOC106360642, LOC106360679, LOC106360784, LOC106360992, LOC106361092, LOC106361183, LOC106361822, LOC106361939, LOC106362122, LOC106363727, LOC106365526, LOC106365613, LOC106365919, LOC106366334, LOC106366366, LOC106366608, LOC106366709, LOC106367164, LOC106367360, LOC106367455, LOC106367680, LOC106367866, LOC106368024, LOC106368203, LOC106368724, LOC106369058, LOC106371206, LOC106371239, LOC106371480, LOC106371746, LOC106371800, LOC106371888, LOC106372355, LOC106372629, LOC106372673, LOC106372722, LOC106373574, LOC106374529, LOC106375554, LOC106375795, LOC106376446, LOC106376499, LOC106377563, LOC106380488, LOC106380604, LOC106380638, LOC106380686, LOC106380752, LOC106380944, LOC106381241, LOC106381416, LOC106381467, LOC106381508, LOC106381876, LOC106382058, LOC106382317, LOC106382970, LOC106384003, LOC106384874, LOC106384942, LOC106385260, LOC106385536, LOC106386015, LOC106387246, LOC106387460, LOC106388057, LOC106388131, LOC106388242, LOC106388375, LOC106388413, LOC106388835, LOC106388896, LOC106388975, LOC106390014, LOC106390072, LOC106390166, LOC106390206, LOC106390270, LOC106390556, LOC106390738, LOC106390791, LOC106390814, LOC106391557, LOC106391812, LOC106391818, LOC106391933, LOC106392062, LOC106392246, LOC106395263, LOC106395853, LOC106395965, LOC106395982, LOC106396267, LOC106396443, LOC106396589, LOC106396739, LOC106396853, LOC106396899, LOC106397056, LOC106397217, LOC106397569, LOC106397587, LOC106397932, LOC106398096, LOC106398246, LOC106399301, LOC106399494, LOC106401291, LOC106402271, LOC106402283, LOC106402493, LOC106402549, LOC106402810, LOC106403500, LOC106405353, LOC106405635, LOC106405750, LOC106405951, LOC106405952, LOC106406258, LOC106406282, LOC106406767, LOC106406783, LOC106406867, LOC106406908, LOC106406996, LOC106407706, LOC106410248, LOC106410269, LOC106410453, LOC106410724, LOC106411033, LOC106411235, LOC106411289, LOC106411347, LOC106411403, LOC106411702, LOC106412042, LOC106413092, LOC106413506, LOC106414551, LOC106415217, LOC106415239, LOC106415509, LOC106415581, LOC106415880, LOC106415918, LOC106416173, LOC106416254, LOC106416286, LOC106416421, LOC106417090, LOC106418158, LOC106418519, LOC106418936, LOC106418993, LOC106419012, LOC106419388, LOC106420097, LOC106420560, LOC106421000, LOC106421092, LOC106421356, LOC106421765, LOC106421808, LOC106423780, LOC106423972, LOC106424047, LOC106424421, LOC106425083, LOC106425823, LOC106425970, LOC106426141, LOC106426145, LOC106426648, LOC106426750, LOC106427153, LOC106427258, LOC106427871, LOC106428249, LOC106428755, LOC106429085, LOC106429263, LOC106429281, LOC106429290, LOC106429645, LOC106429670, LOC106430752, LOC106430932, LOC106431049, LOC106431065, LOC106431715, LOC106432342, LOC106432488, LOC106432502, LOC106432822, LOC106433150, LOC106433510, LOC106433609, LOC106434230, LOC106434491, LOC106434635, LOC106434684, LOC106435229, LOC106435290, LOC106435966, LOC106436355, LOC106436775, LOC106437630, LOC106438070, LOC106438204, LOC106438357, LOC106438398, LOC106438467, LOC106438537, LOC106439094, LOC106439120, LOC106439911, LOC106440215, LOC106440771, LOC106440909, LOC106440999, LOC106441358, LOC106442369, LOC106443733, LOC106444515, LOC106444935, LOC106445044, LOC106445127, LOC106445215, LOC106445364, LOC106445556, LOC106445649, LOC106445767, LOC106447002, LOC106447100, LOC106447111, LOC106447113, LOC106447313, LOC106447369, LOC106449687, LOC106450268, LOC106450450, LOC106450576, LOC106451021, LOC106451204, LOC106451226, LOC106451505, LOC106452154, LOC106452227, LOC106452467, LOC106453935, LOC111197760, LOC111197918, LOC111197947, LOC111198129, LOC111201421, LOC111203208, LOC111204201, LOC111204421, LOC111205300, LOC111206598, LOC111206752, LOC111207431, LOC111211374, LOC111212899, LOC111213954, LOC111214679, LOC125575133, LOC125575169, LOC125575599, LOC125575868, LOC125577149, LOC125578518, LOC125583629, LOC125584416, LOC125587714, LOC125592318, LOC125592319, LOC125593008, LOC125599356, LOC125608941, LOC125609117